Organism: Ramlibacter montanisoli. Proteins placed by automatic annotation (unreviewed entries).

Member: N-acetylmuramic acid 6-phosphate etherase (EC 4.2.1.126). Genes: murQ (HK415_10110, A0A849KAJ0)
  N-acetyl-D-muramate 6-phosphate + H2O = N-acetyl-D-glucosamine 6-phosphate + (R)-lactate [RHEA:26410]

Pathway: N-acetylmuramate degradation (amino-sugar metabolism) in Ramlibacter montanisoli.
